DNA replication - Flagellimonas aurea
KEGG pathway faw03030
Organism: Flagellimonas aurea (Prokaryotes > Bacteria > Bacteroidota > Flagellimonas)
The steps and any description are KEGG's general ones. This genome's genes are matched to them by orthology.
Only part of this genome's gene assignments is listed here.
Class: Genetic Information Processing > Replication and repair

Genes
* ligA (ABWH94_11560): DNA ligase (NAD+) [K01972; EC 6.5.1.2]
* dnaB (ABWH94_17235): replicative DNA helicase [K02314; EC 5.6.2.3]
* dnaG (ABWH94_00250): DNA primase [K02316; EC 2.7.7.101]
* polA (ABWH94_01125): DNA polymerase I [K02335; EC 2.7.7.7]
* dnaE (ABWH94_01660): DNA polymerase III subunit alpha [K02337; EC 2.7.7.7]
* dnaE (ABWH94_01700): DNA polymerase III subunit alpha [K02337; EC 2.7.7.7]
* dnaN (ABWH94_09130): DNA polymerase III subunit beta [K02338; EC 2.7.7.7]
* holA (ABWH94_12600): DNA polymerase III subunit delta [K02340; EC 2.7.7.7]
* ABWH94_11660: exonuclease domain-containing protein [K02342; EC 2.7.7.7]
